Polypeptide chain elongation in Capsicum annuum

Class: Protein biosynthesis. Proteins placed by automatic annotation (unreviewed entries).

Other members. Genes: T459_03282 (A0A1U8EDZ1), T459_25593 (A0A2G2YL80)
